Natural killer cell mediated cytotoxicity - Rattus norvegicus (rat)
KEGG pathway rno04650
Organism: Rattus norvegicus (rat) (Eukaryotes > Animals > Mammals > Rodents)
Projected from a reference pathway through KEGG orthologs, so not all of it need apply to this organism.
Class: Organismal Systems > Immune system

Natural killer (NK) cells are lymphocytes of the innate immune system that are involved in early defenses against both allogeneic (nonself) cells and autologous cells undergoing various forms of stress, such as infection with viruses, bacteria, or parasites or malignant transformation. Although NK cells do not express classical antigen receptors of the immunoglobulin gene family, such as the antibodies produced by B cells or the T cell receptor expressed by T cells, they are equipped with various receptors whose engagement allows them to discriminate between target and nontarget cells. Activating receptors bind ligands on the target cell surface and trigger NK cell activation and target cell lysis. However Inhibitory receptors recognize MHC class I molecules (HLA) and inhibit killing by NK cells by overruling the actions of the activating receptors. This inhibitory signal is lost when the target cells do not express MHC class I and perhaps also in cells infected with virus, which might inhibit MHC class I exprssion or alter its conformation. The mechanism of NK cell killing is the same as that used by the cytotoxic T cells generated in an adaptive immune response; cytotoxic granules are released onto the surface of the bound target cell, and the effector proteins they contain penetrate the cell membrane and induce programmed cell death.

[Interactions and regulation (reference wiring, genes placed by orthology)]
  The complex of Klrd1 + Klrc1 activates Ptpn6 and Ptpn11.
  Ptpn11 inhibits Vav1/Vav3/Vav2, Lcp2 and Lat/Lat2 by dephosphorylation.
  Lcp2 activates Grb2.
  Grb2 activates Sos1/Sos2.
  Sos1/Sos2 activates Hras group (Hras, Hrasl1, Kras, Nras).
  Hras group activates Braf/Raf1/Araf.
  Braf/Raf1/Araf activates Map2k1/Map2k2 by phosphorylation.
  Map2k1/Map2k2 activates Mapk1/Mapk3 by phosphorylation.
  Mapk1/Mapk3 acts indirectly on Tnf, Csf2 and Ifng.
  Ifng activates Ifngr1/Ifngr2 and Ifnar1 group (Ifnar1, Ifnar2, Ifngr1, Ifngr2).
  Ifngr1/Ifngr2 acts indirectly on Fas.
  Ifnar1 group acts indirectly on Tnfsf10.
  Vav1/Vav3/Vav2 activates Rac1/Rac2/Rac3.
  Rac1/Rac2/Rac3 activates Pak1.
  Pak1 activates Map2k1/Map2k2 by phosphorylation.
  Lat/Lat2 activates Grb2.
  Ptpn6 inhibits Vav1/Vav3/Vav2, Lcp2 and Lat/Lat2 by dephosphorylation.
  Icam1/Icam2 activates the complex of Itgal + Itgb2.
  Icam1/Icam2 activates the complex of Itgb2 + Itgal.
  The complex of Itgb2 + Itgal activates Ptk2b and Vav1/Vav3/Vav2.
  Ptk2b activates Rac1/Rac2/Rac3.
  Lck activates Tyrobp by phosphorylation.
  Tyrobp activates Zap70 and Syk.
  Tyrobp binds Klrd1.
  Syk activates Pik3ca group (Pik3ca, Pik3cd, Pik3cb, Pik3r1, Pik3r2, Pik3r3, 134484121 [PIK3CA_B_D]) and Shc1 group (Shc1, Shc2, Shc3, Shc4).
  Syk activates Lcp2, Lat/Lat2 and Lat by phosphorylation.
  Shc1 group activates Grb2.
  Pik3ca group activates Rac1/Rac2/Rac3.
  Lat activates Grb2 and Plcg1/Plcg2.
  Zap70 activates Pik3ca group and Shc1 group.
  Zap70 activates Lcp2, Lat/Lat2 and Lat by phosphorylation.
  Sh3bp2 binds Vav1/Vav3/Vav2 and Plcg1/Plcg2.
  Plcg1/Plcg2 activates Vav1/Vav3/Vav2.
  Fyn activates Tyrobp, Fcer1g and Cd247 by phosphorylation.
  Cd247 activates Zap70 and Syk.
  Cd247 binds Ncr1, Fcgr2a/Fcgr3a and Ncr3.
  Fcer1g activates Zap70 and Syk.
  Fcer1g binds Ncr1, Fcgr2a/Fcgr3a and Ncr3.
  Raet1e group (Raet1e, Raet1c, Raet1l, Raet1d) activates Klrk1.
  Cd48 activates Cd244l1.
  Cd244l1 activates Sh2d1b2/Sh2d1b, Sh2d1a and Lat.
  Sh2d1a activates Fyn.
  Fyn activates Cd244l1 by phosphorylation.
  Hcst activates Plcg1/Plcg2, Pik3ca group and Grb2.
  Hcst binds Klrk1.
  Ppp3cc group (Ppp3cc, Ppp3ca, Ppp3cb, Ppp3r1, Ppp3r2) activates Nfatc2/Nfatc1 by dephosphorylation.
  Nfatc2/Nfatc1 acts indirectly on Tnf and Csf2.
  Ifng group (Ifng, Ifna4l1, Ifna4, Ifna5, Ifna2, Ifna16l1, Ifna1l1, Ifna4l2, Ifna1, Ifnb1, 100912314 [IFNA], 100912356 [IFNA], 134487075 [IFNA], 134487077 [IFNA]) activates Ifnar1 group.
  Faslg activates Fas.
  Gzmb activates Casp3 and Bid.

[Genes]
  Nfatc1 (100361818): nuclear factor of activated T-cells, cytoplasmic 1 [K04446]
  Ifna4l1 (100911527): interferon alpha-11-like [K05414]
  100912314: interferon alpha-1-like [K05414]
  100912356: interferon alpha-1-like precursor [K05414]
  Sh2d1b2 (102556681): SH2 domain containing 1B2 [K07989]
  Braf (114486): serine/threonine-protein kinase B-raf isoform X6 [K04365; EC 2.7.11.1]
  Shc3 (114858): SHC-transforming protein 3 [K17448]
  Ifngr1 (116465): interferon gamma receptor 1 precursor [K05132]
  Mapk1 (116590): mitogen-activated protein kinase 1 [K04371; EC 2.7.11.24]
  Fcgr2a (116591): low affinity immunoglobulin gamma Fc region receptor III isoform 1 [K06463]
  Csf2 (116630): granulocyte-macrophage colony-stimulating factor precursor [K05427]
  Ptpn6 (116689): tyrosine-protein phosphatase non-receptor type 6 [K05697; EC 3.1.3.48]
  Ncr1 (117547): natural cytotoxicity triggering receptor 1 precursor [K06741]
  134484121: LOW QUALITY PROTEIN: phosphatidylinositol 4,5-bisphosphate 3-kinase catalytic subunit alpha isoform-like [K00922; EC 2.7.1.153]
  134487075: interferon alpha-1-like [K05414]
  134487077: interferon alpha-1-like [K05414]
  Lcp2 (155918): lymphocyte cytosolic protein 2 [K07361]
  Map2k1 (170851): dual specificity mitogen-activated protein kinase kinase 1 [K04368; EC 2.7.12.2]
  Pik3ca (170911): phosphatidylinositol 4,5-bisphosphate 3-kinase catalytic subunit alpha isoform [K00922; EC 2.7.1.153]
  Ppp3cc (171378): serine/threonine-protein phosphatase 2B catalytic subunit gamma isoform [K04348; EC 3.1.3.16]
  Gzmb (171528): granzyme B precursor [K01353; EC 3.4.21.79]
  Ifnb1 (24481): interferon beta precursor [K05415]
  Kras (24525): GTPase KRas [K07827]
  Cd48 (245962): CD48 antigen precursor [K06479]
  Nras (24605): GTPase NRas [K07828]
  Fas (246097): tumor necrosis factor receptor superfamily member 6 precursor [K04390]
  Ppp3ca (24674): serine/threonine-protein phosphatase 2B catalytic subunit alpha isoform [K04348; EC 3.1.3.16]
  Ppp3cb (24675): serine/threonine-protein phosphatase 2B catalytic subunit beta isoform [K04348; EC 3.1.3.16]
  Tnfsf10 (246775): tumor necrosis factor ligand superfamily member 10 [K04721]
  Prkca (24680): protein kinase C alpha type [K02677; EC 2.7.11.13]
  Prkcg (24681): protein kinase C gamma type [K19663; EC 2.7.11.13]
  Raf1 (24703): RAF proto-oncogene serine/threonine-protein kinase [K04366; EC 2.7.11.1]
  Tnf (24835): tumor necrosis factor [K03156]
  Klrk1 (24934): NKG2-D type II integral membrane protein [K06728]
  Prkcb (25023): protein kinase C beta type isoform 2 [K19662; EC 2.7.11.13]
  Klrd1 (25110): natural killer cells antigen CD94 [K06516]
  Fyn (25150): tyrosine-protein kinase Fyn [K05703; EC 2.7.10.2]
  Syk (25155): tyrosine-protein kinase SYK [K05855; EC 2.7.10.2]
  Vav1 (25156): proto-oncogene vav [K05730]
  Cd247 (25300): T-cell surface glycoprotein CD3 zeta chain isoform 2 precursor [K06453]
  Faslg (25385): tumor necrosis factor ligand superfamily member 6 [K04389]
  Casp3 (25402): caspase-3 [K02187; EC 3.4.22.56]
  Fcer1g (25441): high affinity immunoglobulin epsilon receptor subunit gamma precursor [K07983]
  Icam1 (25464): intercellular adhesion molecule 1 precursor [K06490]
  Pik3r1 (25513): phosphatidylinositol 3-kinase regulatory subunit alpha [K02649]
  Ptpn11 (25622): tyrosine-protein phosphatase non-receptor type 11 isoform 2 [K07293; EC 3.1.3.48]
  Ifng (25712): interferon gamma precursor [K04687]
  Plcg1 (25738): 1-phosphatidylinositol 4,5-bisphosphate phosphodiesterase gamma-1 [K01116; EC 3.1.4.11]
  Ifnar1 (288264): interferon alpha/beta receptor 1 isoform 1 precursor [K05130]
  Raet1e (292450): retinoic acid early-inducible protein 1-beta [K07987]
  Raet1c (292458): retinoic acid early-inducible protein 1-gamma [K07987]
  Raet1l (292461): retinoic acid early transcript 1L precursor [K07987]
  Plcg2 (29337): 1-phosphatidylinositol 4,5-bisphosphate phosphodiesterase gamma-2 [K05859; EC 3.1.4.11]
  Hras (293621): GTPase HRas [K02833]
  Ncr3 (294251): natural cytotoxicity triggering receptor 3 precursor [K06743]
  Pak1 (29431): serine/threonine-protein kinase PAK 1 [K04409; EC 2.7.11.1]
  Vav3 (295378): guanine nucleotide exchange factor VAV3 [K05730]
  Vav2 (296603): guanine nucleotide exchange factor VAV2 [K05730]
  Klrc1 (29683): killer cell lectin-like receptor subfamily C, member 1 [K06541]
  Pik3r2 (29741): phosphatidylinositol 3-kinase regulatory subunit beta [K02649]
  Ppp3r1 (29748): calcineurin subunit B type 1 [K06268]
  Ppp3r2 (29749): calcineurin subunit B type 2 [K06268]
  Ifna4 (298205): interferon, alpha 4 precursor [K05414]
  Ifna5 (298210): interferon alpha-1 precursor [K05414]
  Ifna2 (298213): interferon alpha family, gene 2 precursor [K05414]
  Zap70 (301348): tyrosine-protein kinase ZAP-70 [K07360; EC 2.7.10.2]
  Fcgr3a (304966): low affinity immunoglobulin gamma Fc region receptor III-A precursor [K06463]
  Sh3bp2 (305450): SH3 domain-binding protein 2 isoform 1 [K07984]
  Itgal (308995): integrin alpha-L precursor [K05718]
  Itgb2 (309684): integrin beta-2 precursor [K06464]
  Nfatc2 (311658): nuclear factor of activated T-cells, cytoplasmic 2 [K17332]
  Lck (313050): proto-oncogene tyrosine-protein kinase LCK [K05856; EC 2.7.10.2]
  Sos1 (313845): son of sevenless homolog 1 [K03099]
  Shc2 (314612): SHC-transforming protein 2 [K17447]
  Lat2 (317676): linker for activation of T-cells family member 2 precursor [K26356]
  Icam2 (360647): intercellular adhesion molecule 2 precursor [K06523]
  Ifngr2 (360697): interferon gamma receptor 2 precursor [K05133]
  Tyrobp (361537): TYRO protein tyrosine kinase-binding protein precursor [K07992]
  Rac1 (363875): ras-related C3 botulinum toxin substrate 1 [K04392]
  Pik3cd (366508): phosphatidylinositol 4,5-bisphosphate 3-kinase catalytic subunit delta isoform [K00922; EC 2.7.1.153]
  Rac2 (366957): ras-related C3 botulinum toxin substrate 2 [K07860]
  Hrasl1 (367858): GTPase HRas [K02833]
  Hcst (474146): hematopoietic cell signal transducer precursor [K07988]
  Ifna16l1 (500491): interferon alpha-1-like [K05414]
  Sh2d1a (501502): SH2 domain-containing protein 1A [K07990]
  Sh2d1b (501869): SH2 domain-containing protein 1B [K07989]
  Raet1d (502217): retinoic acid early-inducible protein 1-gamma-like [K07987]
  Ifna1l1 (502959): similar to put. precursor MuIFN-alpha 5 precursor [K05414]
  Ifna4l2 (502961): interferon alpha-1-like [K05414]
  Ptk2b (50646): protein-tyrosine kinase 2-beta [K05871; EC 2.7.10.2]
  Prf1 (50669): perforin-1 precursor [K07818]
  Mapk3 (50689): mitogen-activated protein kinase 3 [K04371; EC 2.7.11.24]
  Map2k2 (58960): dual specificity mitogen-activated protein kinase kinase 2 [K04369; EC 2.7.12.2]
  Pik3r3 (60664): phosphatidylinositol 3-kinase regulatory subunit gamma [K02649]
  Cd244l1 (64025): natural killer cell receptor 2B4 precursor [K06582]
  Araf (64363): serine/threonine-protein kinase A-Raf isoform 1 [K08845; EC 2.7.11.1]
  Bid (64625): BH3-interacting domain death agonist [K04726]
  Shc4 (679845): SHC-transforming protein 4 [K17449]
  Ifnar2 (686326): interferon alpha/beta receptor 2 isoform X1 [K05131]
  Rac3 (688319): ras-related C3 botulinum toxin substrate 3 [K07861]
  Ifna1 (690894): interferon alpha-5 [K05414]
  Grb2 (81504): growth factor receptor-bound protein 2 [K04364]
  Lat (81511): linker for activation of T-cells family member 1 [K07362]
  Pik3cb (85243): phosphatidylinositol 4,5-bisphosphate 3-kinase catalytic subunit beta isoform [K00922; EC 2.7.1.153]
  Sos2 (85384): son of sevenless homolog 2 [K03099]
  Shc1 (85385): SHC-transforming protein 1 isoform b [K06279]

[Compounds on the reference map, across all species]
Calcium cation; Diacylglycerol; D-myo-Inositol 1,4,5-trisphosphate; Phosphatidylinositol-3,4,5-trisphosphate

[Related pathways]
  MAPK signaling pathway; Calcium signaling pathway; Cytokine-cytokine receptor interaction; Apoptosis; JAK-STAT signaling pathway

[References]
  Chiesa S et al. Coordination of activating and inhibitory signals in natural killer cells. Mol Immunol 42:477-84 (2005) doi:10.1016/j.molimm.2004.07.030
  Maghazachi AA. Insights into seven and single transmembrane-spanning domain receptors and their signaling pathways in human natural killer cells. Pharmacol Rev 57:339-57 (2005) doi:10.1124/pr.57.3.5
  Vivier E et al. Natural killer cell signaling pathways. Science 306:1517-9 (2004) doi:10.1126/science.1103478
  Colucci F et al. Natural killer cell activation in mice and men: different triggers for similar weapons? Nat Immunol 3:807-13 (2002) doi:10.1038/ni0902-807
  Perussia B. Signaling for cytotoxicity. Nat Immunol 1:372-4 (2000) doi:10.1038/80808
  Smyth MJ et al. Activation of NK cell cytotoxicity. Mol Immunol 42:501-10 (2005) doi:10.1016/j.molimm.2004.07.034
  Djeu JY et al. A view to a kill: signals triggering cytotoxicity. Clin Cancer Res 8:636-40 (2002)
  Smyth MJ et al. Nature's TRAIL--on a path to cancer immunotherapy. Immunity 18:1-6 (2003) doi:10.1016/S1074-7613(02)00502-2
  Colonna M. Fine-tuning NK cell responses: it's a family affair. Nat Immunol 6:961-2 (2005) doi:10.1038/ni1005-961
  Bonnema JD and Leibson PJ. Signal transduction during NK cell activation. Chem Immunol 64:28-43 (1996) PMID:8942070
  Tassi I et al. Phospholipase C-gamma 2 is a critical signaling mediator for murine NK cell activating receptors. J Immunol 175:749-54 (2005) doi:10.4049/jimmunol.175.2.749
  Rao A et al. Transcription factors of the NFAT family: regulation and function. Annu Rev Immunol 15:707-47 (1997) PMID:9143705
  Wu J and Lanier LL. Natural killer cells and cancer. Adv Cancer Res 90:127-56 (2003) doi:10.1016/S0065-230X(03)90004-2
  Cerwenka A and Lanier LL. Natural killer cells, viruses and cancer. Nat Rev Immunol 1:41-9 (2001) doi:10.1038/35095564
  Blott EJ and Griffiths GM. Secretory lysosomes. Nat Rev Mol Cell Biol 3:122-31 (2002) doi:10.1038/nrm732
  Lieberman J. The ABCs of granule-mediated cytotoxicity: new weapons in the arsenal. Nat Rev Immunol 3:361-70 (2003) doi:10.1038/nri1083
  Lord SJ et al. Granzyme B: a natural born killer. Immunol Rev 193:31-8 (2003) doi:10.1034/j.1600-065X.2003.00044.x
  Liu D et al. Rapid biogenesis and sensitization of secretory lysosomes in NK cells mediated by target-cell recognition. Proc Natl Acad Sci U S A 102:123-7 (2005) doi:10.1073/pnas.0405737102
  Trotta R et al. Dependence of both spontaneous and antibody-dependent, granule exocytosis-mediated NK cell cytotoxicity on extracellular signal-regulated kinases. J Immunol 161:6648-56 (1998) PMID:9862693
  Jevremovic D et al. Regulation of NK cell-mediated cytotoxicity by the adaptor protein 3BP2. J Immunol 166:7219-28 (2001) doi:10.4049/jimmunol.166.12.7219
